Lipoprotein biosynthesis (N-acyl transfer) in Streptomyces zagrosensis

Class: Protein modification. Proteins placed by automatic annotation (unreviewed entries).

Member: apolipoprotein N-acyltransferase (EC 2.3.1.269). Genes: lnt (FHS42_005465, A0A7W9QDZ2)
  N-terminal S-1,2-diacyl-sn-glyceryl-L-cysteinyl-[lipoprotein] + a glycerophospholipid = N-acyl-S-1,2-diacyl-sn-glyceryl-L-cysteinyl-[lipoprotein] + a 2-acyl-sn-glycero-3-phospholipid + H(+) [RHEA:48228]
